DTDP-L-rhamnose biosynthesis in Pseudomonas cavernicola

Class: Carbohydrate biosynthesis. Proteins placed by automatic annotation (unreviewed entries).

Member: dTDP-4-dehydrorhamnose 3,5-epimerase (EC 5.1.3.13). Genes: rfbC (D3879_07165, A0A418XKN8)
  dTDP-4-dehydro-6-deoxy-alpha-D-glucose = dTDP-4-dehydro-beta-L-rhamnose [RHEA:16969]
Member: dTDP-4-dehydrorhamnose reductase (EC 1.1.1.133). Genes: D3879_02330 (A0A418XIB7), rfbD (D3879_07160, A0A418XKQ9)
  dTDP-beta-L-rhamnose + NADP(+) = dTDP-4-dehydro-beta-L-rhamnose + NADPH + H(+) [RHEA:21796]
